A KEGG organism pathway
Organism: Thalassospira sp. GO-4 (Prokaryotes > Bacteria > Alphaproteobacteria > Thalassospira)
The steps and any description are KEGG's general ones. This genome's genes are matched to them by orthology.

Reactions
  2-Bromomaleylacetate => 2-Maleylacetate. 2-Bromomaleylacetate + NADH + H+ <=> 2-Maleylacetate + NAD+ + Bromide (R07781, EC 1.3.1.32). Catalysed by maleylacetate reductase: M9H61_10670.
  5-Fluoromuconolactone => 2-Maleylacetate. 5-Fluoromuconolactone + H2O <=> 2-Maleylacetate + Hydrofluoric acid (R08120, EC 3.1.1.45). Catalysed by carboxymethylenebutenolidase: M9H61_20620.
  4-Fluoromuconolactone => 2-Maleylacetate. 4-Fluoromuconolactone + H2O <=> 2-Maleylacetate + Hydrofluoric acid (R08121, EC 3.1.1.45). Catalysed by carboxymethylenebutenolidase: M9H61_20620.

The pathway described above: Fluorobenzoate degradation - Thalassospira sp. GO-4
KEGG pathway thgo00364
Class: Metabolism > Xenobiotics biodegradation and metabolism
